Glycosylation and related congenital defects
Organism: Pan troglodytes. WikiPathways WP4521.
This pathway was inferred from Homo sapiens pathway WP4521.gpml (WP4521_r136640) with a 96.0% conversion rate.
Classified as: disease pathway; N-acetylglucosamine, N-acetylmannosamine and N-acetylneuraminic acid dissimilation pathway; autosomal recessive disease; congenital disorder of glycosylation; inherited metabolic disorder; altered carbohydrate metabolic pathway

Glycosylation is the most common postranslational modification. Defects in this pathway lead to autosomal recessive disorders, called congenital disorders of glycosylation (CDG). Up to date about 50 CDGs have been identified and more are expected to be discovered. This category of metabolic disorders can be divided into four basic groups depending on where the glycosylation process occurs on the molecule. The depicts pathway depicts the group of N-glycosylation. Generally, N-glycosylation processes spread over three cellular compartments - cytosol, endoplasmic reticulum and Golgi apparatus. The associated mortality rate  in combination with the limited treatment options for CDG, points out the relevance for further investigations of this pathway. Disorders resulting from an enzyme defect are highlighted in pink. This pathway was inspired by Chapter 30 of the book of Blau (ISBN 3642403360 (978-3642403361)).

Steps of the pathway (the order is not curated; it follows the arrows of the diagram):
1. Mevalonate => Polyprenol (Rhea 54384)
2. Polyprenol => Dolichol (catalysed by SRD5A3; linked disease: Steroid 5 alpha-reductase 2 deficiency; Rhea 34281)
3. Dolichol => Dolichol phosphate (catalysed by DOLK; linked disease: Dolichol kinase deficiency - CDG - Im; Rhea 13134)
4. Dolichol phosphate => Dolichol-PP
5. Dolichol-PP => GlcNAc-PP-Dol (catalysed by DPAGT1; linked disease: UDP-GlcNac:Dol-P-GlcNac- P-transferase deficiency - Ij; Rhea 13290; PMID 29459785)
6. GlcNAc-PP-Dol => GlcNAc2-PP-Dol (catalysed by DPAGT1; linked disease: UDP-GlcNac:Dol-P-GlcNac- P-transferase deficiency - Ij; Rhea 23381; Added same Rhea ID as for reaction catalyzed through ALG13, however, DPAGT1 is not linked to this interaction in Rhea or UniProt.)
7. GlcNAc-PP-Dol => GlcNAc2-PP-Dol (catalysed by ALG13; Rhea 23381)
8. GlcNAc2-PP-Dol => ManGlcNAc2-PP-Dol (catalysed by ALG1; linked disease: Mannosyltransferase- 1-deficiency-CDG-Ik; Rhea 13866)
9. ManGlcNAc2-PP-Dol => Man2GIcNAc2PP-Dol (catalysed by ALG2; linked disease: Mannosyltransferase- 2-deficiency-CDG-Ii; Rhea 29516)
10. Man2GIcNAc2PP-Dol => Man3GIcNAc2-PP-Dol
11. Man3GIcNAc2-PP-Dol => Man4GIcNAc2-PP-Dol (catalysed by ALG11; linked disease: Mannosyltransferase4- 5-deficiency (ALG11-CDG-Ip); Rhea 29524)
12. Man4GIcNAc2-PP-Dol => Man5GIcNAc2-PP-Dol (catalysed by ALG11; linked disease: Mannosyltransferase4- 5-deficiency (ALG11-CDG-Ip); Rhea 29524)
13. Man5GIcNAc2-PP-Dol + dolichyl beta-D-mannosyl phosphate => Man5-GlcNac2-PP-Dol + dolichyl phosphate (catalysed by ALG3; linked disease: Mannosyltransferase6 deficiency (CDG-Ic); Rhea 29528)
14. Man5-GlcNac2-PP-Dol + Dol-P-Man -> Man6-GlcNac2-PP-Dol (catalysed by MPDU1; linked disease: Dol-P-Man utilization 1 deficiency (CDG-1f); dashed line)
15. Man6-GlcNac2-PP-Dol => Man7-GlcNac2-PP-Dol (catalysed by ALG9; linked disease: Mannosyltransferase 7-9 deficiency (CDG-II); PMID 15987956)
16. Man7-GlcNac2-PP-Dol => Man8-GlcNac2-PP-Dol (catalysed by ALG12; linked disease: Mannosyltransferase-8- deficiency-CDG-Ig (CDG-1g); Rhea 29536)
17. Man8-GlcNac2-PP-Dol + dolichyl beta-D-mannosyl phosphate => Man9-GlcNac2-PP-Dol + dolichyl phosphate (catalysed by ALG9; linked disease: Mannosyltransferase 7-9 deficiency (CDG-II); Rhea 29540; PMID 15987956)
18. Man9-GlcNac2-PP-Dol => GlcMan9-GlcNac2-PP-Dol (catalysed by ALG6; linked disease: Glucosyltransferase-1- deficiency-CDG-Ic (CDG1c); Rhea 30636)
19. GlcMan9-GlcNac2-PP-Dol => Glc2Man9-GlcNac2-PP-Dol (catalysed by ALG8; linked disease: Glucosyltransferase 2 deficiency (CDG-Ih); Rhea 31308)
20. Glc2Man9-GlcNac2-PP-Dol => Glc3Man9-GlcNac2-PP-Dol (catalysed by ALG8; linked disease: Glucosyltransferase 2 deficiency (CDG-Ih))
21. Glc3Man9-GlcNac2-PP-Dol -> Glc3Man9-GlcNac2-Prot (catalysed by TUSC3, MAGT1; linked disease: Oligosaccharyl-transferase -subunit-tusc-3-deficiency, Magnesium transporter 1 deficiency (MAGT1-CDG); dashed line; PMID 24685145, 12887896)
22. Glc3Man9-GlcNac2-Prot => Glc2Man9-GlcNac2-Prot + beta-D-glucose (catalysed by MOGS; linked disease: Glucosidase-1- deficiency- CDG-IIb (CDG-2b); Rhea 55989; PMID 10788335)
23. Glc2Man9-GlcNac2-Prot -> Man3-GlcNac3-Prot (dashed line)
24. Man3-GlcNac3-Prot + UDP-N-acetyl alpha-D-glucosamine => Man3-GlcNac4-Prot + UDP (catalysed by MGAT2; linked disease: N-acetylglucosaminyltransferase 2 deficiency (CDG-IIa); Rhea 12942; PMID 6366476, 7635144, 29666272)
25. Man3-GlcNac3-Prot -> SiaGalMan3-GlcNac3-Prot (dashed line)
26. Man3-GlcNac4-Prot => Gal2Man3-GlcNac4-Prot (catalysed by B4GALT1; linked disease: Beta-1,4-galactosyltransferase- 1-deficiency-CDG-IId (CDG-2d); PMID 11901181)
27. Gal2Man3-GlcNac4-Prot => Sia2Gal2Man3-GlcNac4-Prot
28. ALG14 modifies ALG13 (ALG14 may anchor ALG13 to the ER; PMID 16100110)
29. MAGT1 -> Magnesium transporter 1 deficiency (MAGT1-CDG) (dashed line; PMID 23871722)
30. Fructose 6-phosphate => Mannose 6-phosphate (catalysed by MPI; linked disease: Phosphomannose-isomerase- deficiency- CDG-Ib (CDG-1b); Rhea 12358)
31. Mannose 6-phosphate => Mannose 1-phosphate (catalysed by PMM2; linked disease: Phosphomannomutase-2- deficiency- CDG-Ia (CDG-1a); Rhea 11142; PMID 11058895, 10527672, 17166182)
32. Mannose 1-phosphate => GDP-mannose (catalysed by GMPPB; Rhea 15230)
33. GDP-mannose + Dolichyl phosphate => Dol-P-Man + GDP (catalysed by DPM1; linked disease: GDP-Man:Dol-P mannosyltransferase subunit 1 deficiency-CDG Ie (CDG-1e); dashed line; Rhea 21185)
34. DPM2 stimulates DPM1 (PMID 10835346)
35. DPM2 binds DPM3 (PMID 10835346)

Gene products (25): DOLK, ALG13, DPAGT1, GMPPB, B4GALT1, DPM2, MGAT2, MOGS, TUSC3, MAGT1, ALG8, ALG6, ALG9, ALG12, MPDU1, ALG3, MPI, PMM2, DPM1, DPM3, SRD5A3, ALG1, ALG11, ALG2, ALG14

Small molecules: dolichyl phosphate, UDP, beta-D-glucose, UDP-N-acetyl alpha-D-glucosamine, GlcNAc-PP-Dol, dolichyl beta-D-mannosyl phosphate, Dolichyl phosphate, GDP, Man5-GlcNac2-PP-Dol, Man8-GlcNac2-PP-Dol, Man7-GlcNac2-PP-Dol, Man6-GlcNac2-PP-Dol, Man9-GlcNac2-PP-Dol, Glc3Man9-GlcNac2-PP-Dol, Glc2Man9-GlcNac2-PP-Dol, GlcMan9-GlcNac2-PP-Dol, Glc2Man9-GlcNac2-Prot, Glc3Man9-GlcNac2-Prot, Man3-GlcNac4-Prot, Man3-GlcNac3-Prot, Sia2Gal2Man3-GlcNac4-Prot, Gal2Man3-GlcNac4-Prot, SiaGalMan3-GlcNac3-Prot, GDP-mannose, Dol-P-Man, Mannose 6-phosphate, Mannose 1-phosphate, Fructose 6-phosphate, Man5GIcNAc2-PP-Dol, Dolichol phosphate, Dolichol-PP, Man3GIcNAc2-PP-Dol, Man4GIcNAc2-PP-Dol, Dolichol, Polyprenol, Man2GIcNAc2PP-Dol, Mevalonate, ManGlcNAc2-PP-Dol, GlcNAc2-PP-Dol

Diagram labels: Golgi apparatus; Endoplasmic reticulum; Pathological role of MAGT1 related to mental retardation is questionable.
Notes on components:
- DOLK: Dolichol kinase, Book label: 30.38
- ALG13: Labelled in UniProt as Putative bifunctional UDP-N-acetylglucosamine transferase and deubiquitinase ALG13.
- ALG13: Found manually through RHEA identifier. This enzyme was not indicated in the Blau Book, but it catalyzes this exact reaction.
- DPAGT1: In UniProt described as UDP-N-acetylglucosamine--dolichyl-phosphate N-acetylglucosaminephosphotransferase.
- DPAGT1: Found manually through RHEA identifier reaction. Not indicated in the Blau Book Chapter 30.
- GlcNAc-PP-Dol: In RHEA: N-acetyl-α-D-glucosaminyl-diphosphodolichol
- GMPPB: AKA mannose-1-phosphate guanylyltransferase [https://en.wikipedia.org/wiki/Mannose-1-phosphate_guanylyltransferase]
- B4GALT1: AKA B4GALT1; beta-1,4-galactosyltransferase 1; book label: 30.34
- MGAT2: AKA MGAT2; N-acetylglucosaminyltransferase 2; book label: 30.13
- MGAT2: Function"Plays an essential role in protein N-glycosylation. Catalyzes the transfer of N-acetylglucosamine (GlcNAc) onto the free terminal mannose moiety in the core structure of the nascent N-linked glycan chain, giving rise to the second branch in complex glycans." [https://www.uniprot.org/uniprot/Q10469]
- MOGS: AKA GCS1; Glucosidase 1; book label: 30.14
- MOGS: Function:"Cleaves the distal alpha 1,2-linked glucose residue from the Glc3Man9GlcNAc2 oligosaccharide precursor in a highly specific manner." [https://www.uniprot.org/uniprot/Q13724]
- TUSC3: AKA TUSC3; oligosaccharyltransferase subunit tusc 3; book label: 30.15
- MAGT1: Aka MAGT1; magnesium transporter 1
- ALG8: AKA ALG8; Glucosyltransferase 2; book label: 30.6
- ALG6: Aka ALG6; glucosyltransferase 1; book label: 30.3
- ALG9: book label: 30.10
- ALG12: AKA ALG12, Mannosyltransferase 8; book label: 30.5
- ALG9: Aka ;mannosyltransferase 7-9; Book label: 30.10
- MPDU1: AKA MPDU1; Dol-P-Man utilization 1; Book label: 30.33
- ALG3: AKA ALG3, mannosyltransferase 6; Book label: 30.4
- ALG3: Function:"Adds the first Dol-P-Man derived mannose in an alpha-1,3 linkage to Man5GlcNAc2-PP-Dol" [https://www.uniprot.org/uniprot/Q92685]
- MPI: AKA MPI, phosphomannose isomerase; Book label: 30.2
- PMM2: AKA PMM, phosphomannomutase 2; book label: 30.1
- DPM1: AKA DPM1, GDP-Man:Dol-P mannosyltransferase subunit 1; book label: 30.31
- DPM3: AKA DPM3, GDP-Man:Dol-P mannosyltransferase 3; book label: 30.32
- DPM3: "Stabilizer subunit of the dolichol-phosphate mannose (DPM) synthase complex; tethers catalytic subunit DPM1 to the ER" [https://www.uniprot.org/uniprot/Q9P2X0]
- Dolichol phosphate: In RHEA stated as dolichyl phosphate, and in this reaction it results in a -2 charge.
- Dolichol-PP: In CheBi known as Dolichol diphosphate
- SRD5A3: Known as polyprenol reductase, which catalyzes reduction of the alpha-isoprene subunit of polyprenol. But also known to have steroid dehydrogenase activity. Book label:30.39
- ALG1: Chitobiosyldiphosphodolichol beta-mannosyltransferase mediates the hexosyl group transfer.
- ALG1: In Blau Book known as Mannosyltransferase 1, label: 30.9
- DPAGT1: Also known as UDP-N-acetylglucosamine-dolichyl-phosphate N-acetylglucosaminephosphotransferase, which transfers the hexosyl group. Book label: 30.8
- ALG11: GDP-Man:Man(3)GlcNAc(2)-PP- Dol alpha-1,2-mannosyltransferase; Book label: 30.11
- Dolichol: Full name in RHEA: di-trans,poly-cis-dolichol
- Polyprenol: In RHEA and UniProt known as di-trans,cis-polyprenol.
- ALG2: Alpha-1,3/1,6- mannosyltransferase ALG2; Book label: 30.7
- GlcNAc2-PP-Dol: Aka N-acetylglucosamine
Literature for components:
- DPM2: PMID 10944123, 10835346
- TUSC3: PMID 18452889
- MPI: PMID 10980531
- DPM3: PMID 10835346
- SRD5A3: PMID 20637498, 17986282, 10898110
- ALG11: PMID 20080937, 16878994
- Dolichol: PMID 15741281, 25270028
- Polyprenol: PMID 29297247
- Mevalonate: PMID 5288798
- ALG2: PMID 12684507
- ALG14: PMID 29874875
References:
- Chantret I et al. (2003) A deficiency in dolichyl-P-glucose:Glc1Man9GlcNAc2-PP-dolichyl alpha3-glucosyltransferase defines a new subtype of congenital disorders of glycosylation. J Biol Chem. PMID 12480927
- Quelhas D et al. (2007) Congenital disorder of glycosylation type Ia: searching for the origin of common mutations in PMM2. Ann Hum Genet. PMID 17166182
- Rind N et al. (2010) A severe human metabolic disease caused by deficiency of the endoplasmatic mannosyltransferase hALG11 leads to congenital disorder of glycosylation-Ip. Hum Mol Genet. PMID 20080937
- Würde AE et al. (2012) Congenital disorder of glycosylation type Ij (CDG-Ij, DPAGT1-CDG): extending the clinical and molecular spectrum of a rare disease. Mol Genet Metab. PMID 22304930
- Kranz C et al. . PMID 14973782
- Uemura M et al. (2008) Novel 5 alpha-steroid reductase (SRD5A3, type-3) is overexpressed in hormone-refractory prostate cancer. Cancer Sci. PMID 17986282
- Matthijs G et al. (2000) Mutations in PMM2 that cause congenital disorders of glycosylation, type Ia (CDG-Ia). Hum Mutat. PMID 11058895
- Niehues R et al. (1998) Carbohydrate-deficient glycoprotein syndrome type Ib. Phosphomannose isomerase deficiency and mannose therapy. J Clin Invest. PMID 9525984
- Rush ET et al. (2017) Dolichol kinase deficiency (DOLK-CDG): Two new cases and expansion of phenotype. Am J Med Genet A. PMID 28816422
- Kelleher DJ et al. (2003) Oligosaccharyltransferase isoforms that contain different catalytic STT3 subunits have distinct enzymatic properties. Mol Cell. PMID 12887896
- Stagljar I et al. (1994) New phenotype of mutations deficient in glucosylation of the lipid-linked oligosaccharide: cloning of the ALG8 locus. Proc Natl Acad Sci U S A. PMID 8016100
- Matthijs G et al. (1999) Phosphomannomutase deficiency: the molecular basis of the classical Jaeken syndrome (CDGS type Ia). Mol Genet Metab. PMID 10527672
- Frank CG et al. (2005) ALG9 mannosyltransferase is involved in two different steps of lipid-linked oligosaccharide biosynthesis. Glycobiology. PMID 15987956
- Rodríguez Cruz PM et al. (2018) The Neuromuscular Junction and Wide Heterogeneity of Congenital Myasthenic Syndromes. Int J Mol Sci. PMID 29874875
- Kranz C et al. (2001) A mutation in the human MPDU1 gene causes congenital disorder of glycosylation type If (CDG-If). J Clin Invest. PMID 11733556
- Buczkowska A et al. (2015) Genetic defects in dolichol metabolism. J Inherit Metab Dis. PMID 25270028
- Makridakis NM et al. (2000) Biochemical and pharmacogenetic dissection of human steroid 5 alpha-reductase type II. Pharmacogenetics. PMID 10898110
- Cantagrel V et al. (2010) SRD5A3 is required for converting polyprenol to dolichol and is mutated in a congenital glycosylation disorder. Cell. PMID 20637498
- Frank CG et al. . PMID 15148656
- Lefeber DJ et al. (2009) Deficiency of Dol-P-Man synthase subunit DPM3 bridges the congenital disorders of glycosylation with the dystroglycanopathies. Am J Hum Genet. PMID 19576565
- O'Reilly MK et al. (2006) In vitro evidence for the dual function of Alg2 and Alg11: essential mannosyltransferases in N-linked glycoprotein biosynthesis. Biochemistry. PMID 16878994
- Blau et al. (2014) Physician's Guide to the Diagnosis, Treatment, and Follow-Up of inherited Metabolic Diseases ISBN 978-3-642400337-8. ISBN 9783642403361
- Mohorko E et al. (2014) Structural basis of substrate specificity of human oligosaccharyl transferase subunit N33/Tusc3 and its role in regulating protein N-glycosylation. Structure. PMID 24685145
- Kranz C et al. (2007) A defect in dolichol phosphate biosynthesis causes a new inherited disorder with death in early infancy. Am J Hum Genet. PMID 17273964
- Thiel C et al. . PMID 12684507
- Garshasbi M et al. (2008) A defect in the TUSC3 gene is associated with autosomal recessive mental retardation. Am J Hum Genet. PMID 18452889
- Cormier-Daire V et al. (2000) Congenital disorders of glycosylation IIa cause growth retardation, mental retardation, and facialdysmorphism. J Med Genet. PMID 11228641
- Miller BS et al. (2011) Pubertal development in ALG6 deficiency (congenital disorder of glycosylation type Ic). Mol Genet Metab. PMID 21334936
- Körner C et al. (1999) Carbohydrate deficient glycoprotein syndrome type IV: deficiency of dolichyl-P-Man:Man(5)GlcNAc(2)-PP-dolichyl mannosyltransferase. EMBO J. PMID 10581255
- Dick HM et al. (1970) Pitfalls in early diagnosis of oral epidermoid carcinoma. J Can Dent Assoc (Tor). PMID 5288798
- Schachter H et al. (1983) Glycosyltransferases involved in elongation of N-glycosidically linked oligosaccharides of the complex or N-acetyllactosamine type. Methods Enzymol. PMID 6366476
- Grubenmann CE et al. (2002) ALG12 mannosyltransferase defect in congenital disorder of glycosylation type lg. Hum Mol Genet. PMID 12217961
- Weinstein M et al. (2005) CDG-IL: an infant with a novel mutation in the ALG9 gene and additional phenotypic features. Am J Med Genet A. PMID 15945070
- Maeda Y et al. . PMID 10835346
- Molinari F et al. (2008) Oligosaccharyltransferase-subunit mutations in nonsyndromic mental retardation. Am J Hum Genet. PMID 18455129
- Schollen E et al. (2000) Genomic organization of the human phosphomannose isomerase (MPI) gene and mutation analysis in patients with congenital disorders of glycosylation type Ib (CDG-Ib). Hum Mutat. PMID 10980531
- Hansske B et al. (2002) Deficiency of UDP-galactose:N-acetylglucosamine beta-1,4-galactosyltransferase I causes the congenital disorder of glycosylation type IId. J Clin Invest. PMID 11901181
- Tan J et al. (1996) Mutations in the MGAT2 gene controlling complex N-glycan synthesis cause carbohydrate-deficient glycoprotein syndrome type II, an autosomal recessive disease with defective brain development. Am J Hum Genet. PMID 8808595
- Parentini I et al. (2005) Accumulation of dolichol in older tissues satisfies the proposed criteria to be qualified a biomarker of aging. J Gerontol A Biol Sci Med Sci. PMID 15741281
- Gao XD et al. (2005) Alg14 recruits Alg13 to the cytoplasmic face of the endoplasmic reticulum to form a novel bipartite UDP-N-acetylglucosamine transferase required for the second step of N-linked glycosylation. J Biol Chem. PMID 16100110
- Kadirvelraj R et al. (2018) HumanN-acetylglucosaminyltransferase II substrate recognition uses a modular architecture that includes a convergent exosite. Proc Natl Acad Sci U S A. PMID 29666272
- Yoo J et al. (2018) GlcNAc-1-P-transferase-tunicamycin complex structure reveals basis for inhibition of N-glycosylation. Nat Struct Mol Biol. PMID 29459785
- Tan J et al. (1995) The human UDP-N-acetylglucosamine: alpha-6-D-mannoside-beta-1,2- N-acetylglucosaminyltransferase II gene (MGAT2). Cloning of genomic DNA, localization to chromosome 14q21, expression in insect cells and purification of the recombinant protein. Eur J Biochem. PMID 7635144
- Watanabe R et al. (2000) Initial enzyme for glycosylphosphatidylinositol biosynthesis requires PIG-P and is regulated by DPM2. EMBO J. PMID 10944123
- Schwarz M et al. (2004) Deficiency of GDP-Man:GlcNAc2-PP-dolichol mannosyltransferase causes congenital disorder of glycosylation type Ik. Am J Hum Genet. PMID 14973778
- Sagami H et al. (2018) The history and recent advances in research of polyprenol and its derivatives. Biosci Biotechnol Biochem. PMID 29297247
- Piton A et al. (2013) XLID-causing mutations and associated genes challenged in light of data from large-scale human exome sequencing. Am J Hum Genet. PMID 23871722
- De Praeter CM et al. (2000) A novel disorder caused by defective biosynthesis of N-linked oligosaccharides due to glucosidase I deficiency. Am J Hum Genet. PMID 10788335
- Wu X et al. (2003) Deficiency of UDP-GlcNAc:Dolichol Phosphate N-Acetylglucosamine-1 Phosphate Transferase (DPAGT1) causes a novel congenital disorder of Glycosylation Type Ij. Hum Mutat. PMID 12872255